# Protein homeostasis > protein quality control > smallHsp holdase chaperone activities > class-C-III protein

Organism: Digitaria exilis
Source: MapMan bin assignment (PLAZA 5.0)

Genes assigned to this bin (2):
- Dexi1A01G0027250
- Dexi1B01G0028220

Identifier: 19.1.8.3
Parent bin: Protein homeostasis > protein quality control > smallHsp holdase chaperone activities
